Coenzyme A biosynthesis in Ferrovum myxofaciens

Class: Cofactor biosynthesis. Proteins placed by automatic annotation (unreviewed entries).

Sub-pathway: CoA from (R)-pantothenate
Step 1 of 5: pantothenate kinase (EC 2.7.1.33). Genes: coaX (FEMY_05640, A0A859ADG7)
  (R)-pantothenate + ATP = (R)-4'-phosphopantothenate + ADP + H(+) [RHEA:16373]
Step 3 of 5: phosphopantothenoylcysteine decarboxylase (EC 4.1.1.36); phosphopantothenate--cysteine ligase (CTP) (EC 6.3.2.5). Genes: coaBC (FEMY_10300, A0A859A7Q3)
  N-[(R)-4-phosphopantothenoyl]-L-cysteine + H(+) = (R)-4'-phosphopantetheine + CO2 [RHEA:16793]
  (R)-4'-phosphopantothenate + L-cysteine + CTP = N-[(R)-4-phosphopantothenoyl]-L-cysteine + CMP + diphosphate + H(+) [RHEA:19397]
Step 4 of 5: pantetheine-phosphate adenylyltransferase (EC 2.7.7.3). Genes: coaD (FEMY_00690, A0A859A9F8)
  (R)-4'-phosphopantetheine + ATP + H(+) = 3'-dephospho-CoA + diphosphate [RHEA:19801]
Step 5 of 5: dephospho-CoA kinase (EC 2.7.1.24). Genes: coaE (FEMY_00760, A0A8F3DY89)
  3'-dephospho-CoA + ATP = ADP + CoA + H(+) [RHEA:18245]
